Peptidoglycan biosynthesis in Streptomyces variegatus

Class: Cell wall biogenesis. Proteins placed by automatic annotation (unreviewed entries).

Member: D-alanine--D-alanine ligase (EC 6.3.2.4). Genes: ddl (UK15_19795, A0A0M2GP61)
  2 D-alanine + ATP = D-alanyl-D-alanine + ADP + phosphate + H(+) [RHEA:11224]
Member: UDP-N-acetylmuramate dehydrogenase (EC 1.3.1.98). Genes: murB (UK15_26240, A0A0M2GG65)
  UDP-N-acetyl-alpha-D-muramate + NADP(+) = UDP-N-acetyl-3-O-(1-carboxyvinyl)-alpha-D-glucosamine + NADPH + H(+) [RHEA:12248]
Member: UDP-N-acetylmuramoyl-L-alanine--D-glutamate ligase (EC 6.3.2.9). Genes: murD (UK15_09920, A0A0M2GWT5)
  UDP-N-acetyl-alpha-D-muramoyl-L-alanine + D-glutamate + ATP = UDP-N-acetyl-alpha-D-muramoyl-L-alanyl-D-glutamate + ADP + phosphate + H(+) [RHEA:16429]
Member: UDP-N-acetylglucosamine 1-carboxyvinyltransferase (EC 2.5.1.7). Genes: murA (UK15_25335, A0A0M2GN77)
  phosphoenolpyruvate + UDP-N-acetyl-alpha-D-glucosamine = UDP-N-acetyl-3-O-(1-carboxyvinyl)-alpha-D-glucosamine + phosphate [RHEA:18681]
Member: UDP-N-acetylmuramate--L-alanine ligase (EC 6.3.2.8). Genes: murC (UK15_10645, A0A0M2GVG5)
  UDP-N-acetyl-alpha-D-muramate + L-alanine + ATP = UDP-N-acetyl-alpha-D-muramoyl-L-alanine + ADP + phosphate + H(+) [RHEA:23372]
Member: UDP-N-acetylmuramoyl-L-alanyl-D-glutamate--2,6-diaminopimelate ligase (EC 6.3.2.13). Genes: murE (UK15_09905, A0A0M2GQ19)
  UDP-N-acetyl-alpha-D-muramoyl-L-alanyl-D-glutamate + meso-2,6-diaminopimelate + ATP = UDP-N-acetyl-alpha-D-muramoyl-L-alanyl-gamma-D-glutamyl-meso-2,6-diaminopimelate + ADP + phosphate + H(+) [RHEA:23676]
Member: UDP-N-acetylmuramoyl-tripeptide--D-alanyl-D-alanine ligase (EC 6.3.2.10). Genes: murF (UK15_09910, A0A0M2GWD2)
  D-alanyl-D-alanine + UDP-N-acetyl-alpha-D-muramoyl-L-alanyl-gamma-D-glutamyl-meso-2,6-diaminopimelate + ATP = UDP-N-acetyl-alpha-D-muramoyl-L-alanyl-gamma-D-glutamyl-meso-2,6-diaminopimeloyl-D-alanyl-D-alanine + ADP + phosphate + H(+) [RHEA:28374]
Member: phospho-N-acetylmuramoyl-pentapeptide-transferase (EC 2.7.8.13). Genes: mraY (UK15_09915, A0A0M2GVC2)
  UDP-N-acetyl-alpha-D-muramoyl-L-alanyl-gamma-D-glutamyl-meso-2,6-diaminopimeloyl-D-alanyl-D-alanine + di-trans,octa-cis-undecaprenyl phosphate = di-trans,octa-cis-undecaprenyl diphospho-N-acetyl-alpha-D-muramoyl-L-alanyl-D-glutamyl-meso-2,6-diaminopimeloyl-D-alanyl-D-alanine + UMP [RHEA:28386]
Member: undecaprenyldiphospho-muramoylpentapeptide beta-N-acetylglucosaminyltransferase (EC 2.4.1.227). Genes: murG (UK15_09930, A0A0M2GPC6)
  di-trans,octa-cis-undecaprenyl diphospho-N-acetyl-alpha-D-muramoyl-L-alanyl-D-glutamyl-meso-2,6-diaminopimeloyl-D-alanyl-D-alanine + UDP-N-acetyl-alpha-D-glucosamine = di-trans,octa-cis-undecaprenyl diphospho-[N-acetyl-alpha-D-glucosaminyl-(1->4)]-N-acetyl-alpha-D-muramoyl-L-alanyl-D-glutamyl-meso-2,6-diaminopimeloyl-D-alanyl-D-alanine + UDP + H(+) [RHEA:31227]
Member: lipid II isoglutaminyl synthase (glutamine-hydrolyzing) (EC 6.3.5.13); glutaminase (EC 3.5.1.2). Genes: gatD (UK15_19145, A0A0M2GJ56)
  beta-D-GlcNAc-(1->4)-Mur2Ac(oyl-L-Ala-gamma-D-Glu-L-Lys-D-Ala-D-Ala)-di-trans,octa-cis-undecaprenyl diphosphate + L-glutamine + ATP + H2O = beta-D-GlcNAc-(1->4)-Mur2Ac(oyl-L-Ala-D-isoglutaminyl-L-Lys-D-Ala-D-Ala)-di-trans,octa-cis-undecaprenyl diphosphate + L-glutamate + ADP + phosphate + H(+) [RHEA:57928]
  L-glutamine + H2O = L-glutamate + NH4(+) [RHEA:15889]
Member: lipid II isoglutaminyl synthase (glutamine-hydrolyzing) (EC 6.3.5.13). Genes: murT (UK15_19150, A0A0M2GK01)
  beta-D-GlcNAc-(1->4)-Mur2Ac(oyl-L-Ala-gamma-D-Glu-L-Lys-D-Ala-D-Ala)-di-trans,octa-cis-undecaprenyl diphosphate + L-glutamine + ATP + H2O = beta-D-GlcNAc-(1->4)-Mur2Ac(oyl-L-Ala-D-isoglutaminyl-L-Lys-D-Ala-D-Ala)-di-trans,octa-cis-undecaprenyl diphosphate + L-glutamate + ADP + phosphate + H(+) [RHEA:57928]
  beta-D-GlcNAc-(1->4)-Mur2Ac(oyl-L-Ala-gamma-D-O-P-Glu-L-Lys-D-Ala-D-Ala)-di-trans,octa-cis-undecaprenyl diphosphate + NH4(+) = beta-D-GlcNAc-(1->4)-Mur2Ac(oyl-L-Ala-D-isoglutaminyl-L-Lys-D-Ala-D-Ala)-di-trans,octa-cis-undecaprenyl diphosphate + phosphate + H(+) [RHEA:57932]
  beta-D-GlcNAc-(1->4)-Mur2Ac(oyl-L-Ala-gamma-D-Glu-L-Lys-D-Ala-D-Ala)-di-trans,octa-cis-undecaprenyl diphosphate + ATP = beta-D-GlcNAc-(1->4)-Mur2Ac(oyl-L-Ala-gamma-D-O-P-Glu-L-Lys-D-Ala-D-Ala)-di-trans,octa-cis-undecaprenyl diphosphate + ADP [RHEA:59488]
Other members. Genes: UK15_36575 (A0A0M2GFU6), UK15_36570 (A0A0M2GH98), UK15_30520 (A0A0M2GKK5), UK15_16760 (A0A0M2GKS8), UK15_09575 (A0A0M2GP57), UK15_05515 (A0A0M2GQU3), UK15_03405 (A0A0M2GRV3), UK15_04080 (A0A0M2GZ26), UK15_04365 (A0A0M2GZS3)
